Organism: Coffea arabica. Proteins placed by automatic annotation (unreviewed entries).

Member: gluconokinase (EC 2.7.1.12). Genes: LOC113688067 (A0A6P6S5U1), LOC113688068 (A0A6P6S6T7), LOC113691079 (A0A6P6SFY7)
  D-gluconate + ATP = 6-phospho-D-gluconate + ADP + H(+) [RHEA:19433]

Pathway: D-gluconate degradation (carbohydrate acid metabolism) in Coffea arabica.
